# Arginine and proline metabolism - Planctobacterium marinum
KEGG pathway pmaw00330
Organism: Planctobacterium marinum (Prokaryotes > Bacteria > other Gammaproteobacteria > Planctobacterium)
The steps and any description are KEGG's general ones. This genome's genes are matched to them by orthology.
Only part of this genome's gene assignments is listed here.
Class: Metabolism > Amino acid metabolism

## Proline biosynthesis, glutamate => proline (module M00015, complete in this genome)
(1) L-Glutamate => L-Glutamyl 5-phosphate. ATP + L-Glutamate <=> ADP + L-Glutamyl 5-phosphate (R00239, EC 2.7.2.11). Catalysed by glutamate 5-kinase: proB_1 (MACH26_05690), proB_2 (MACH26_25820).
(2) L-Glutamyl 5-phosphate => L-Glutamate 5-semialdehyde. L-Glutamate 5-semialdehyde + Orthophosphate + NADP+ <=> L-Glutamyl 5-phosphate + NADPH + H+ (R03313, EC 1.2.1.41). Catalysed by glutamate-5-semialdehyde dehydrogenase: proA_1 (MACH26_05700), proA_2 (MACH26_25830).
(3) L-Glutamate 5-semialdehyde <=> (S)-1-Pyrroline-5-carboxylate. L-Glutamate 5-semialdehyde <=> (S)-1-Pyrroline-5-carboxylate + H2O (R03314). Non-enzymatic.
(4) (S)-1-Pyrroline-5-carboxylate <=> L-Proline. L-Proline + NADP+ <=> (S)-1-Pyrroline-5-carboxylate + NADPH + H+ (R01251, EC 1.5.1.2). Catalysed by pyrroline-5-carboxylate reductase: proC_1 (MACH26_13160), proC_2 (MACH26_25840).

## Proline degradation, proline => glutamate (module M00970, complete in this genome)
(1) L-Proline => (S)-1-Pyrroline-5-carboxylate. L-Proline + Quinone <=> (S)-1-Pyrroline-5-carboxylate + Hydroquinone (R01253, EC 1.5.5.2). Catalysed by RHH-type transcriptional regulator, proline utilization regulon repressor / proline dehydrogenase / delta 1-pyrroline-5-carboxylate dehydrogenase: putA (MACH26_39910).
(2) (S)-1-Pyrroline-5-carboxylate <=> L-Glutamate 5-semialdehyde. L-Glutamate 5-semialdehyde <=> (S)-1-Pyrroline-5-carboxylate + H2O (R03314). Non-enzymatic.
(3) L-Glutamate 5-semialdehyde => L-Glutamate. L-Glutamate 5-semialdehyde + NADP+ + H2O <=> L-Glutamate + NADPH + H+ (R13148, EC 1.2.1.88). Catalysed by RHH-type transcriptional regulator, proline utilization regulon repressor / proline dehydrogenase / delta 1-pyrroline-5-carboxylate dehydrogenase: putA.

## Arginine succinyltransferase pathway, arginine => glutamate (module M00879, partly present)
(1) L-Arginine => N2-Succinyl-L-arginine. Succinyl-CoA + L-Arginine <=> CoA + N2-Succinyl-L-arginine (R00832, EC 2.3.1.109). Catalysed by arginine N-succinyltransferase: astA (MACH26_37210).
(2) N2-Succinyl-L-arginine => N2-Succinyl-L-ornithine. N2-Succinyl-L-arginine + 2 H2O <=> N2-Succinyl-L-ornithine + CO2 + 2 Ammonia (R04189, EC 3.5.3.23). Catalysed by succinylarginine dihydrolase: astB (MACH26_22460).
(3) N2-Succinyl-L-ornithine => N-Succinyl-L-glutamate 5-semialdehyde. Reaction R04217.
(4) N-Succinyl-L-glutamate 5-semialdehyde => N-Succinyl-L-glutamate. N-Succinyl-L-glutamate 5-semialdehyde + NAD+ + H2O <=> N-Succinyl-L-glutamate + NADH + H+ (R05049, EC 1.2.1.71). Catalysed by succinylglutamic semialdehyde dehydrogenase: astD (MACH26_37200).
(5) N-Succinyl-L-glutamate => L-Glutamate. N-Succinyl-L-glutamate + H2O <=> L-Glutamate + Succinate (R00411, EC 3.5.1.96). Catalysed by succinylglutamate desuccinylase: astE (MACH26_23360).

## Polyamine biosynthesis, arginine => agmatine => putrescine => spermidine (module M00133, partly present)
(1) L-Arginine => Agmatine. L-Arginine <=> Agmatine + CO2 (R00566, EC 4.1.1.19). Catalysed by arginine decarboxylase: speA (MACH26_41840).
(2) Agmatine => Putrescine. Agmatine + H2O <=> Putrescine + Urea (R01157, EC 3.5.3.11). Catalysed by agmatinase: MACH26_22470.
(3) New starting compound: S-Adenosyl-L-methionine => S-Adenosylmethioninamine. Reaction R00178.
(4) S-Adenosylmethioninamine + Putrescine => Spermidine. S-Adenosylmethioninamine + Putrescine <=> 5'-Methylthioadenosine + Spermidine (R01920, EC 2.5.1.16). Catalysed by spermidine synthase: MACH26_02070.

## Further reactions
N4-Acetylaminobutanal => 4-Acetamidobutanoate. N4-Acetylaminobutanal + NAD+ + H2O <=> 4-Acetamidobutanoate + NADH + H+ (R05050, EC 1.2.1.3). Catalysed by aldehyde dehydrogenase (NAD+): MACH26_01890.
(S)-1-Pyrroline-5-carboxylate <=> L-Proline. L-Proline + NAD+ <=> (S)-1-Pyrroline-5-carboxylate + NADH + H+ (R01248, EC 1.5.1.2). Catalysed by pyrroline-5-carboxylate reductase: proC_1, proC_2.
4-Guanidinobutanamide => 4-Guanidinobutanoate. 4-Guanidinobutanamide + H2O <=> 4-Guanidinobutanoate + Ammonia (R03180, EC 3.5.1.4). Catalysed by amidase: MACH26_20460, gatAX (MACH26_34490).
Agmatine => N-Carbamoylputrescine. Agmatine + H2O <=> N-Carbamoylputrescine + Ammonia (R01416, EC 3.5.3.12). Catalysed by agmatine deiminase: MACH26_16480.
N-Carbamoylputrescine => Putrescine. N-Carbamoylputrescine + H2O <=> Putrescine + CO2 + Ammonia (R01152, EC 3.5.1.53). Catalysed by N-carbamoylputrescine amidase: MACH26_06660.
4-Aminobutyraldehyde => 4-Aminobutanoate. 4-Aminobutyraldehyde + NADP+ + H2O <=> 4-Aminobutanoate + NADPH + H+ (R01986, EC 1.2.1.3). Catalysed by aldehyde dehydrogenase (NAD+): MACH26_01890.
4-Aminobutyraldehyde => 4-Aminobutanoate. 4-Aminobutyraldehyde + NAD+ + H2O <=> 4-Aminobutanoate + NADH + H+ (R02549, EC 1.2.1.3). Catalysed by aldehyde dehydrogenase (NAD+): MACH26_01890.
Agmatine => N1-[(S)-3-amino-3-carboxypropyl]agmatine. N1-[(S)-3-amino-3-carboxypropyl]agmatine + NADP+ + H2O <=> Agmatine + L-Aspartate 4-semialdehyde + NADPH + H+ (R13291, EC 1.5.1.55). Catalysed by carboxyaminopropylagmatine dehydrogenase: MACH26_34050.
N1-[(S)-3-amino-3-carboxypropyl]agmatine => N1-(3-Aminopropyl)agmatine. N1-[(S)-3-amino-3-carboxypropyl]agmatine <=> N1-(3-Aminopropyl)agmatine + CO2 (R13284, EC 4.1.1.127). Catalysed by carboxyaminopropylagmatine decarboxylase: nspC (MACH26_34060).
Creatinine => N-Methylhydantoin. Creatinine + H2O <=> N-Methylhydantoin + Ammonia (R02922, EC 3.5.4.21). Catalysed by cytosine/creatinine deaminase: MACH26_01290.
L-Glutamate 5-semialdehyde => L-Glutamate. L-Glutamate 5-semialdehyde + NAD+ + H2O <=> L-Glutamate + NADH + H+ (R00245, EC 1.2.1.88). Catalysed by RHH-type transcriptional regulator, proline utilization regulon repressor / proline dehydrogenase / delta 1-pyrroline-5-carboxylate dehydrogenase: putA.
(S)-1-Pyrroline-5-carboxylate => L-Glutamate. (S)-1-Pyrroline-5-carboxylate + NAD+ + 2 H2O <=> L-Glutamate + NADH + H+ (R00707, EC 1.2.1.88). Catalysed by RHH-type transcriptional regulator, proline utilization regulon repressor / proline dehydrogenase / delta 1-pyrroline-5-carboxylate dehydrogenase: putA.
L-Proline => Hydroxyproline. L-Proline + 2-Oxoglutarate + Oxygen <=> Hydroxyproline + Succinate + CO2 (R01252, EC 1.14.11.2). Catalysed by prolyl 4-hydroxylase: MACH26_23330.
L-1-Pyrroline-3-hydroxy-5-carboxylate => Hydroxyproline. Hydroxyproline + NAD+ <=> L-1-Pyrroline-3-hydroxy-5-carboxylate + NADH + H+ (R03291, EC 1.5.1.2). Catalysed by pyrroline-5-carboxylate reductase: proC_1, proC_2.
L-1-Pyrroline-3-hydroxy-5-carboxylate => Hydroxyproline. Hydroxyproline + NADP+ <=> L-1-Pyrroline-3-hydroxy-5-carboxylate + NADPH + H+ (R03293, EC 1.5.1.2). Catalysed by pyrroline-5-carboxylate reductase: proC_1, proC_2.
L-4-Hydroxyglutamate semialdehyde => L-erythro-4-Hydroxyglutamate. L-erythro-4-Hydroxyglutamate + NADH + H+ <=> L-4-Hydroxyglutamate semialdehyde + NAD+ + H2O (R05051, EC 1.2.1.88). Catalysed by RHH-type transcriptional regulator, proline utilization regulon repressor / proline dehydrogenase / delta 1-pyrroline-5-carboxylate dehydrogenase: putA.
L-erythro-4-Hydroxyglutamate => (4R)-4-Hydroxy-2-oxoglutarate. L-erythro-4-Hydroxyglutamate + 2-Oxoglutarate <=> (4R)-4-Hydroxy-2-oxoglutarate + L-Glutamate (R05052, EC 2.6.1.1). Catalysed by aspartate aminotransferase: aspC (MACH26_15130).
L-erythro-4-Hydroxyglutamate => (4R)-4-Hydroxy-2-oxoglutarate. D-Aspartate + (4R)-4-Hydroxy-2-oxoglutarate <=> Oxaloacetate + L-erythro-4-Hydroxyglutamate (R05053, EC 2.6.1.21). Catalysed by D-alanine transaminase: MACH26_23460.
L-1-Pyrroline-3-hydroxy-5-carboxylate => L-erythro-4-Hydroxyglutamate. L-1-Pyrroline-3-hydroxy-5-carboxylate + NAD+ + 2 H2O <=> L-erythro-4-Hydroxyglutamate + NADH + H+ (R04444, EC 1.2.1.88). Catalysed by RHH-type transcriptional regulator, proline utilization regulon repressor / proline dehydrogenase / delta 1-pyrroline-5-carboxylate dehydrogenase: putA.
L-1-Pyrroline-3-hydroxy-5-carboxylate => L-erythro-4-Hydroxyglutamate. L-1-Pyrroline-3-hydroxy-5-carboxylate + NADP+ + 2 H2O <=> L-erythro-4-Hydroxyglutamate + NADPH + H+ (R04445, EC 1.2.1.88). Catalysed by RHH-type transcriptional regulator, proline utilization regulon repressor / proline dehydrogenase / delta 1-pyrroline-5-carboxylate dehydrogenase: putA.
Peptide => L-Proline. Peptide + H2O <=> L-Proline + Peptide (R00135, EC 3.4.11.5). Catalysed by proline iminopeptidase: MACH26_40360.

## Modules complete in this genome
Proline biosynthesis, glutamate => proline (M00015)
Proline degradation, proline => glutamate (M00970)
